A KEGG organism pathway
Organism: Corynebacterium freiburgense (Prokaryotes > Bacteria > Actinomycetota > Corynebacterium)
Genes are placed on KEGG's reference pathway by orthology. The organism may not use every step.

## Reaction sequence 1
Step 1: Acetyl-CoA + Oxaloacetate <=> Citrate. Citrate + CoA <=> Acetyl-CoA + H2O + Oxaloacetate (R00351, EC 2.3.3.1). Catalysed by citrate synthase: gltA2 (CFREI_03635).
Step 2: Citrate <=> Isocitrate. Citrate <=> cis-Aconitate + H2O (R01325, EC 4.2.1.3). Catalysed by aconitate hydratase A / 2-methylisocitrate dehydratase: acn (CFREI_06995). Then: Isocitrate <=> cis-Aconitate + H2O (R01900, EC 4.2.1.3). Catalysed by aconitate hydratase A / 2-methylisocitrate dehydratase: acn. Alternatively: Citrate <=> Isocitrate (R01324, EC 4.2.1.3). Catalysed by aconitate hydratase A / 2-methylisocitrate dehydratase: acn.
Step 3: Isocitrate => 2-Oxoglutarate. Isocitrate + NADP+ <=> Oxalosuccinate + NADPH + H+ (R01899, EC 1.1.1.42). Catalysed by isocitrate dehydrogenase: icd (CFREI_02530). Then: Oxalosuccinate <=> 2-Oxoglutarate + CO2 (R00268, EC 1.1.1.42). Catalysed by isocitrate dehydrogenase: icd. Alternatively: Isocitrate + NADP+ <=> 2-Oxoglutarate + CO2 + NADPH + H+ (R00267, EC 1.1.1.42). Catalysed by isocitrate dehydrogenase: icd.
Step 4: 2-Oxoglutarate + Enzyme N6-(lipoyl)lysine => [Dihydrolipoyllysine-residue succinyltransferase] S-succinyldihydrolipoyllysine. 2-Oxoglutarate + Thiamin diphosphate <=> 3-Carboxy-1-hydroxypropyl-ThPP + CO2 (R00621, EC 1.2.4.2). Catalysed by multifunctional 2-oxoglutarate metabolism enzyme: odhA (CFREI_05035). Then: 3-Carboxy-1-hydroxypropyl-ThPP + Enzyme N6-(lipoyl)lysine <=> [Dihydrolipoyllysine-residue succinyltransferase] S-succinyldihydrolipoyllysine + Thiamin diphosphate (R03316, EC 1.2.4.2). Catalysed by multifunctional 2-oxoglutarate metabolism enzyme: odhA. Alternatively: 2-Oxoglutarate + Enzyme N6-(lipoyl)lysine <=> [Dihydrolipoyllysine-residue succinyltransferase] S-succinyldihydrolipoyllysine + CO2 (R01700, EC 1.2.4.2). Catalysed by multifunctional 2-oxoglutarate metabolism enzyme: odhA.
Step 5: [Dihydrolipoyllysine-residue succinyltransferase] S-succinyldihydrolipoyllysine <=> Succinyl-CoA + Enzyme N6-(dihydrolipoyl)lysine. Succinyl-CoA + Enzyme N6-(dihydrolipoyl)lysine <=> CoA + [Dihydrolipoyllysine-residue succinyltransferase] S-succinyldihydrolipoyllysine (R02570, EC 2.3.1.61). Catalysed by multifunctional 2-oxoglutarate metabolism enzyme: odhA.
Step 6: Enzyme N6-(dihydrolipoyl)lysine <=> Enzyme N6-(lipoyl)lysine. Enzyme N6-(dihydrolipoyl)lysine + NAD+ <=> Enzyme N6-(lipoyl)lysine + NADH + H+ (R07618, EC 1.8.1.4). Catalysed by dihydrolipoyl dehydrogenase: lpd (CFREI_01015).
Step 7: Succinyl-CoA <=> Succinate. Succinyl-CoA + Acetate <=> Acetyl-CoA + Succinate (R10343, EC 2.8.3.18). Catalysed by succinyl-CoA:acetate CoA-transferase: cat1 (CFREI_11645).
Step 8: Succinate <=> Fumarate. Quinone + Succinate <=> Hydroquinone + Fumarate (R02164, EC 1.3.5.1). Catalysed by succinate dehydrogenase flavoprotein subunit: frdA (CFREI_01030); succinate dehydrogenase iron-sulfur subunit: frdB (CFREI_01035); succinate dehydrogenase cytochrome b subunit: CFREI_01025.
Step 9: Fumarate <=> (S)-Malate. (S)-Malate <=> Fumarate + H2O (R01082, EC 4.2.1.2). Catalysed by fumarate hydratase, class II: fumC (CFREI_04525).
Step 10: (S)-Malate => Oxaloacetate. (S)-Malate + NAD+ <=> Oxaloacetate + NADH + H+ (R00342, EC 1.1.1.37). Catalysed by malate dehydrogenase: mdh (CFREI_10660). Alternatively: (S)-Malate + Quinone <=> Oxaloacetate + Hydroquinone (R00361, EC 1.1.5.4). Catalysed by malate dehydrogenase (quinone): mqo (CFREI_08560).

## Reaction sequence 2
Step 1: Pyruvate + Thiamin diphosphate => 2-(alpha-Hydroxyethyl)thiamine diphosphate. Pyruvate + Thiamin diphosphate <=> 2-(alpha-Hydroxyethyl)thiamine diphosphate + CO2 (R00014, EC 1.2.4.1). Catalysed by pyruvate dehydrogenase E1 component: aceE (CFREI_09990).
Step 2: 2-(alpha-Hydroxyethyl)thiamine diphosphate + Enzyme N6-(lipoyl)lysine <=> [Dihydrolipoyllysine-residue acetyltransferase] S-acetyldihydrolipoyllysine + Thiamin diphosphate (R03270, EC 1.2.4.1). Catalysed by pyruvate dehydrogenase E1 component: aceE.
Step 3: [Dihydrolipoyllysine-residue acetyltransferase] S-acetyldihydrolipoyllysine <=> Acetyl-CoA + Enzyme N6-(dihydrolipoyl)lysine. Acetyl-CoA + Enzyme N6-(dihydrolipoyl)lysine <=> CoA + [Dihydrolipoyllysine-residue acetyltransferase] S-acetyldihydrolipoyllysine (R02569, EC 2.3.1.12). Catalysed by pyruvate dehydrogenase E2 component (dihydrolipoyllysine-residue acetyltransferase): aceF (CFREI_09625).
- Alternative to steps 1-3: Pyruvate => Acetyl-CoA. Pyruvate + CoA + NAD+ <=> Acetyl-CoA + CO2 + NADH + H+ (R00209, EC 1.2.1.104). Catalysed by pyruvate dehydrogenase E1 component: aceE; dihydrolipoyl dehydrogenase: lpd; pyruvate dehydrogenase E2 component (dihydrolipoyllysine-residue acetyltransferase): aceF.
Step 4: Enzyme N6-(dihydrolipoyl)lysine <=> Enzyme N6-(lipoyl)lysine. Reaction R07618 (lpd), as in step 6 of reaction sequence 1.

## Further reactions
- Oxaloacetate => Phosphoenolpyruvate. GTP + Oxaloacetate <=> GDP + Phosphoenolpyruvate + CO2 (R00431, EC 4.1.1.32). Catalysed by phosphoenolpyruvate carboxykinase (GTP): pckG (CFREI_12995).
- Oxaloacetate => Phosphoenolpyruvate. ITP + Oxaloacetate <=> IDP + Phosphoenolpyruvate + CO2 (R00726, EC 4.1.1.32). Catalysed by phosphoenolpyruvate carboxykinase (GTP): pckG.
- Pyruvate => Oxaloacetate. ATP + Pyruvate + HCO3- <=> ADP + Orthophosphate + Oxaloacetate (R00344, EC 6.4.1.1). Catalysed by pyruvate carboxylase: cfiB (CFREI_02610).

Name of this pathway: Citrate cycle (TCA cycle) - Corynebacterium freiburgense
KEGG pathway cfg00020
Class: Metabolism > Carbohydrate metabolism

The citrate cycle (TCA cycle, Krebs cycle) is an important aerobic pathway for the final steps of the oxidation of carbohydrates and fatty acids. The cycle starts with acetyl-CoA, the activated form of acetate, derived from glycolysis and pyruvate oxidation for carbohydrates and from beta oxidation of fatty acids. The two-carbon acetyl group in acetyl-CoA is transferred to the four-carbon compound of oxaloacetate to form the six-carbon compound of citrate. In a series of reactions two carbons in citrate are oxidized to CO2 and the reaction pathway supplies NADH for use in the oxidative phosphorylation and other metabolic processes. The pathway also supplies important precursor metabolites including 2-oxoglutarate. At the end of the cycle the remaining four-carbon part is transformed back to oxaloacetate. According to the genome sequence data, many organisms seem to lack genes for the full cycle, but contain genes for specific segments.

## Modules complete in this genome
- Citrate cycle, first carbon oxidation, oxaloacetate => 2-oxoglutarate (M00010)
- Citrate cycle, second carbon oxidation, 2-oxoglutarate => oxaloacetate (M00011)
- Gluconeogenesis, oxaloacetate => fructose-6P (M00003)
- Citrate cycle (TCA cycle, Krebs cycle) (M00009)
- Pyruvate oxidation, pyruvate => acetyl-CoA (M00307)
